Glycolysis / Gluconeogenesis in Maledivibacter halophilus M1
Subsystem of EMBL GEMs Maledivibacter halophilus M1, a genome-scale metabolic model of Maledivibacter halophilus M1. It holds 23 reactions and 41 genes.
The model file names no subsystems; reactions are grouped by the subsystem or pathway that their identifiers have in BiGG, VMH, KEGG or MetaCyc, so a group may be only a fragment of its pathway.

- Ethanol + NADP+ <-> Acetaldehyde + H+ + NADPH in the cytosol. Alcohol dehydrogenase (ethanol, NADP) (EC 1.1.1.1, 1.1.1.184, 1.1.1.2), encoded by WP_079488630.1 or WP_079488700.1.
- D-Glycerate 2-phosphate <-> H2O + Phosphoenolpyruvate in the cytosol. Enolase (EC 4.2.1.11), encoded by WP_079495724.1.
- ADP + H+ + Phosphoenolpyruvate -> ATP + Pyruvate in the cytosol. Pyruvate kinase (EC 2.7.1.40), encoded by WP_079496087.1.
- L-Lactate + NAD+ <-> H+ + NADH + Pyruvate in the cytosol. L-lactate dehydrogenase (EC 1.1.1.27), encoded by WP_079489143.1.
- CoA + NAD+ + Pyruvate -> Acetyl-CoA + CO2 + NADH in the cytosol. Pyruvate dehydrogenase (EC 2.3.1.12), encoded by (WP_079488907.1 and WP_079488909.1 and WP_079491283.1) or (WP_079488906.1 and WP_079488907.1 and WP_079488909.1 and WP_079488910.1) or (WP_079491283.1 and WP_079495281.1 and WP_079495282.1 and WP_079495284.1).
- ATP + H2O + Pyruvate -> AMP + 2 H+ + Phosphoenolpyruvate + Phosphate in the cytosol. Phosphoenolpyruvate synthase (EC 2.7.9.2), encoded by WP_079491766.1.
- NAD+ + Dihydrolipolprotein -> H+ + NADH + Lipoylprotein in the cytosol. Glycine-cleavage complex (EC 1.8.1.4), encoded by WP_079491283.1 or (WP_079488783.1 and WP_079488784.1 and WP_079488786.1 and WP_079491283.1).
- D-Glycerate 2-phosphate <-> 3-Phospho-D-glycerate in the cytosol. Phosphoglycerate mutase (EC 5.4.2.12), encoded by WP_079488469.1 or WP_079492211.1 or WP_079493970.1 or WP_079496051.1.
- 3-Phospho-D-glycerate + ATP <-> 3-Phospho-D-glyceroyl phosphate + ADP in the cytosol. Phosphoglycerate kinase (EC 2.7.2.3), encoded by WP_079495726.1.
- Glyceraldehyde 3-phosphate + NAD+ + Phosphate <-> 3-Phospho-D-glyceroyl phosphate + H+ + NADH in the cytosol. Glyceraldehyde-3-phosphate dehydrogenase (EC 1.2.1.59), encoded by WP_079494093.1 or WP_079495727.1.
- 3-Phospho-D-glyceroyl phosphate + H+ + NADPH -> Glyceraldehyde 3-phosphate + NADP+ + Phosphate in the cytosol. Glyceraldehyde-3-phosphate dehydrogenase (NAD(P)+) (phosphorylating) (EC 1.2.1.59), encoded by WP_079494093.1.
- D-Fructose 1,6-bisphosphate <-> Dihydroxyacetone phosphate + Glyceraldehyde 3-phosphate in the cytosol. Fructose-bisphosphate aldolase (EC 4.1.2.13), encoded by WP_079488865.1 or WP_079492587.1 or WP_079494289.1 or WP_079494743.1.
- Dihydroxyacetone phosphate <-> Glyceraldehyde 3-phosphate in the cytosol. Triose-phosphate isomerase (EC 5.3.1.1), encoded by WP_079491069.1 or WP_079495725.1.
- D-Fructose 1,6-bisphosphate + H2O -> D-Fructose 6-phosphate + Phosphate in the cytosol. Fructose-bisphosphatase (EC 3.1.3.11), encoded by WP_079490509.1.
- ATP + D-Fructose 6-phosphate -> ADP + D-Fructose 1,6-bisphosphate + H+ in the cytosol. Phosphofructokinase (EC 2.7.1.11), encoded by WP_079490079.1.
- D-Glucose 6-phosphate <-> D-Fructose 6-phosphate in the cytosol. Glucose-6-phosphate isomerase (EC 5.3.1.9), encoded by WP_079488864.1.
- D-Glucose 6-phosphate + H2O -> D-Glucose + Phosphate in the cytosol. Glucose-6-phosphate phosphatase (EC 3.1.3.9), encoded by WP_079490868.1.
- ATP + D-Glucose -> ADP + D-Glucose 6-phosphate + H+ in the cytosol. Hexokinase (D-glucose:ATP) (EC 2.7.1.2), encoded by WP_079489024.1 or WP_079489865.1 or WP_079490866.1.
- Glycogen -> Branching glycogen in the cytosol. 1,4-alpha-glucan branching enzyme (glycogen -> bglycogen) (EC 2.4.1.18), encoded by WP_079493023.1.
- Branching glycogen + Phosphate -> D-Glucose 1-phosphate in the cytosol. Glycogen phosphorylase (EC 2.4.1.1), encoded by WP_079494767.1.
- ATP + D-Glucose 1-phosphate + H+ -> ADPglucose + Diphosphate in the cytosol. Glucose-1-phosphate adenylyltransferase (EC 2.7.7.27), no gene assigned.
- ADPglucose -> ADP + Glycogen + H+ in the cytosol. Glycogen synthase (ADPGlc) (EC 2.4.1.21), encoded by WP_079493027.1.
- Glycogen + Phosphate -> D-Glucose 1-phosphate in the cytosol. Glycogen phosphorylase, encoded by WP_079493023.1 or WP_079493026.1 or WP_079494767.1.

Genes: WP_079488630.1, WP_079488700.1, WP_079495724.1, WP_079488865.1, WP_079492587.1, WP_079494289.1, WP_079494743.1, WP_079490509.1, WP_079490868.1, WP_079494093.1, WP_079495727.1, WP_079491283.1, WP_079488783.1, WP_079488784.1, WP_079488786.1, WP_079493023.1, WP_079493026.1, WP_079494767.1, WP_079493027.1, WP_079489024.1, WP_079489865.1, WP_079490866.1, WP_079489143.1, WP_079488907.1, WP_079488909.1, WP_079488906.1, WP_079488910.1, WP_079495281.1, WP_079495282.1, WP_079495284.1, WP_079490079.1, WP_079488864.1, WP_079495726.1, WP_079488469.1, WP_079492211.1, WP_079493970.1, WP_079496051.1, WP_079491766.1, WP_079496087.1, WP_079491069.1, WP_079495725.1